Organism: Zea mays CML333
Source: MaizeGDB_E2P2_CML333 E2P2 pathway table (computationally predicted pathway/genome database)

Steps:
1. (2E,6E)-farnesyl diphosphate => (-)-exo-α-bergamotene + diphosphate (EC 4.2.3.81)
   enzyme: exo-alpha-bergamotene synthase, encoded by Zm00026ab417820

Genes (1): Zm00026ab417820

This is the pathway bergamotene biosynthesis I

Identifier: PWY-6243
Pathway class: Bergamotene Biosynthesis
Linked pathways: (2E,6E)-farnesyl diphosphate -> trans, trans-farnesyl diphosphate biosynthesis
Expected taxonomic range: Viridiplantae
Expected taxonomic range: Viridiplantae
References: PMID 16418295, 17662687, 17829213

Summary (from the reference record of this pathway):
General Background The term "indirect defense" is used to describe a defense mechanism used by certain plants, in which herbivore damage induces the emission of volatile organic compounds that attract natural enemies of the herbivores [PMID 7753779, 11251117]. One of the plants that employ indirect defense is maize. After herbivory by lepidopteran larvae, maize releases a mixture of volatiles that is highly attractive to females of various parasitic wasp species including the braconid wasp Cotesia marginiventris [PMID 17829213]. The volatile oil mixture is complex, and contains a large number of mono- and sesquiterpenes, lipoxygenase pathway products, and indole. However, herbivore attack on the inbred line B73 induces a group of volatiles that includes only (E)-β-farnesene, (-)-exo-α-bergamotene, and seven additional sesquiterpene hydrocarbons in a fixed relative proportion [PMID 16418295]. Bergamotenes are sesquiterpenoids that are components of volatile oils from a number of plants. They function as insect repellents in some plants, although they may also function as attractants for certain organisms. There are several isomers of bergamotene, including (-)-endo-α-bergamotene, (+)-endo-β-bergamotene, (-)-exo-α-bergamotene and (+)-exo-beta-bergamotene. About This Pathway G-9837, a gene similar to terpene synthases, was isolated from a maize ESTs library [PMID 16418295] and shown to be responsible for the synthesis of the comnpounds in the volatile oil mixture. The gene was introduced into Arabidopsis thaliana for analysis of the mixture of sesquiterpenes produced by it's product, and the recombinant enzyme was shown to utilize (2E,6E)-farnesyl diphosphate and produce mainly (E)-β-farnesene and (-)-exo-α-bergamotene [PMID 16418295]. Another gene encoding a sesquiterpene synthase, G-11317, was cloned from lavender (Lavandula angustifolia) leaves and flowers. The enzyme transformed farnesyl diphosphate mainly to (-)-exo-α-bergamotene (74% of all products), and represented the first reported trans-α-bergamotene synthase [PMID 17662687]. A hexane extract from flowers of Lavandula angustifolia confirmed the presence of (-)-exo-α-bergamotene.
